D-erythroascorbate biosynthesis in Bondarzewia mesenterica

Class: Cofactor biosynthesis. Proteins placed by automatic annotation (unreviewed entries).

Sub-pathway: dehydro-D-arabinono-1,4-lactone from D-arabinose
Step 2 of 2: D-arabinono-1,4-lactone oxidase (EC 1.1.3.37). Genes: EW146_g8541 (A0A4S4LFF1)
  D-arabinono-1,4-lactone + O2 = dehydro-D-arabinono-1,4-lactone + H2O2 + H(+) [RHEA:23756]
